Sulfur metabolism in unclassified Candidatus Gastranaerophilales (metagenomic species pangenome msp_0915c)
Subsystem of Gut microbiome atlas model msp_0915c, a genome-scale metabolic model of unclassified Candidatus Gastranaerophilales (metagenomic species pangenome msp_0915c). It holds 3 reactions.
The model file names no subsystems; reactions are grouped by the subsystem or pathway that their identifiers have in BiGG, VMH, KEGG or MetaCyc, so a group may be only a fragment of its pathway.

1. 3'-Phospho-5'-adenylyl sulfate 3'(2')-phosphohydrolase (rxn00360), EC 3.1.3.7
   H2O + 3-phosphoadenylylsulfate => Phosphate + H+ + APS  (cytosol)

2. Sulfur:oxygen oxidoreductase (rxn00565), EC 1.13.11.18
   H2O + O2 + S => H+ + Sulfite  (cytosol)

3. Sulfite:oxygen oxidoreductase (rxn00383), EC 1.8.3.1
   H2O + O2 + Sulfite => H2O2 + Sulfate + H+  (cytosol)